Vitamins and Cofactor Biosynthesis in Spirosoma radiotolerans DG5A
Subsystem of EMBL GEMs Spirosoma radiotolerans DG5A, a genome-scale metabolic model of Spirosoma radiotolerans DG5A. It holds 8 reactions and 5 genes.
The model file names no subsystems; reactions are grouped by the subsystem or pathway that their identifiers have in BiGG, VMH, KEGG or MetaCyc, so a group may be only a fragment of its pathway.

1. Acyl Carrier Protein Synthase (ACPS), EC 3.6.1.-
   CoA + H2O => 2 H+ + Pantetheine 4'-phosphate + Adenosine 3',5'-bisphosphate  (cytosol)
   Genes: WP_046575674.1

2. Oxygen Independent coproporphyrinogen-III oxidase (CPPPGOAN2)
   2 S-Adenosyl-L-methionine + Coproporphyrinogen III + 2 NADPH + 2 Ferredoxin (oxidized form 4:2) => 2 CO2 + 2 5'-Deoxyadenosine + 2 H+ + 2 L-Methionine + 2 NADP+ + Protoporphyrinogen IX + 2 Ferredoxin (reduced form 4:2)  (cytosol)
   Genes: WP_046574736.1

3. Protoporphyrinogen oxidase (anaerobic, FAD) (PPPGO4)
   3 FAD + Protoporphyrinogen IX => 3 FADH2 + Protoporphyrin  (cytosol)
   Genes: WP_046375304.1

4. Hydroxymethylpyrimidine kinase (CTP) (HMPK2)
   4-Amino-5-hydroxymethyl-2-methylpyrimidine + CTP => 4-Amino-2-methyl-5-phosphomethylpyrimidine + CDP + H+  (cytosol)
   Genes: WP_046576053.1

5. Hydroxymethylpyrimidine kinase (UTP) (HMPK3)
   4-Amino-5-hydroxymethyl-2-methylpyrimidine + UTP => 4-Amino-2-methyl-5-phosphomethylpyrimidine + H+ + UDP  (cytosol)
   Genes: WP_046576053.1

6. Hydroxymethylpyrimidine kinase (GTP) (HMPK4)
   4-Amino-5-hydroxymethyl-2-methylpyrimidine + GTP => 4-Amino-2-methyl-5-phosphomethylpyrimidine + GDP + H+  (cytosol)
   Genes: WP_046576053.1

7. 5,10-methylenetetrahydrofolate reductase (FADH2) (MTHFR), EC 1.7.99.5
   FADH2 + H+ + 5,10-Methylenetetrahydrofolate => 5-Methyltetrahydrofolate + FAD  (cytosol)

8. Phosphopantothenate-cysteine ligase (PPNCL), EC 6.3.2.5
   D-4'-Phosphopantothenate + CTP + L-Cysteine => N-((R)-4-Phosphopantothenoyl)-L-cysteine + CDP + H+ + Phosphate  (cytosol)
   Genes: WP_046575228.1

Genes: WP_046575674.1, WP_046574736.1, WP_046576053.1, WP_046575228.1, WP_046375304.1